ABC transporters - Secundilactobacillus paracollinoides
KEGG pathway lpd02010
Organism: Secundilactobacillus paracollinoides (Prokaryotes > Bacteria > Bacilli > Secundilactobacillus)
The steps and any description are KEGG's general ones. This genome's genes are matched to them by orthology.
Class: Environmental Information Processing > Membrane transport

The ATP-binding cassette (ABC) transporters form one of the largest known protein families, and are widespread in bacteria, archaea, and eukaryotes. They couple ATP hydrolysis to active transport of a wide variety of substrates such as ions, sugars, lipids, sterols, peptides, proteins, and drugs. The structure of a prokaryotic ABC transporter usually consists of three components; typically two integral membrane proteins each having six transmembrane segments, two peripheral proteins that bind and hydrolyze ATP, and a periplasmic (or lipoprotein) substrate-binding protein. Many of the genes for the three components form operons as in fact observed in many bacterial and archaeal genomes. On the other hand, in a typical eukaryotic ABC transporter, the membrane spanning protein and the ATP-binding protein are fused, forming a multi-domain protein with the membrane-spanning domain (MSD) and the nucleotide-binding domain (NBD).

[Interactions and regulation (reference wiring, genes placed by orthology)]
- Key: -> activation, -| inhibition, => induced expression, =| repressed expression, --- binding, -+- dissociation, ..> indirect effect, -/- lost interaction, ... state change.
- Orthophosphate is linked to the complex of AYR62_10745 [pstB]/AYR62_03335 [pstB]/AYR62_03340 [pstB] + AYR62_10740 [pstA]/AYR62_03330 [pstA] + AYR62_10735 [pstC]/AYR62_03325 [pstC] + AYR62_10730 [pstS]/AYR62_03320 [pstS] (relation type not given)
- L-Glutamine is linked to AYR62_11395 [glnQ] (relation type not given)
- Orthophosphoric monoester is linked to the complex of AYR62_12855 [phnC] + AYR62_12860 [phnE]/AYR62_12865 [phnE] + AYR62_12850 [phnD] (relation type not given)
- Teichoic acid is linked to the complex of AYR62_03570 [tagH] + AYR62_05200 [tagG] (relation type not given)
- Taurine is linked to the complex of AYR62_08475 [tauB] + AYR62_08485 [tauC] + AYR62_08480 [tauA] (relation type not given)
- Alkanesulfonate is linked to the complex of AYR62_10770 [ssuB] + AYR62_10775 [ssuC] + AYR62_10810 [ssuA]/AYR62_10780 [ssuA] (relation type not given)
- L-Aspartate/L-Glutamate/L-Glutamine is linked to the complex of AYR62_09090 [peb1A] + AYR62_09080 [peb1B]/AYR62_09085 [peb1B] + AYR62_09095 [peb1C] (relation type not given)
- Spermidine/Putrescine is linked to the complex of AYR62_09455 [potA] + AYR62_09460 [potB] + AYR62_09465 [potC] + AYR62_09470 [potD] (relation type not given)
- L-Cystine is linked to the complex of AYR62_09900 [tcyB] + AYR62_09895 [tcyA] (relation type not given)
- L-Arginine/L-Lysine/L-Histidine is linked to the complex of AYR62_04765 [artQ] + glnQ (relation type not given)
- S-Methyl-L-cysteine is linked to the complex of AYR62_10830 [yxeN] + AYR62_10860 [yxeM] (relation type not given)
- Betaine/Choline/L-Proline is linked to the complex of AYR62_11160 [opuA]/AYR62_07970 [opuA] + AYR62_00030 [opuC] group (AYR62_00030 [opuC], AYR62_07965 [opuC], AYR62_11145 [opuBD], AYR62_11155 [opuBD]) + AYR62_00030 [opuC]/AYR62_11150 [opuC]/AYR62_07965 [opuC] (relation type not given)
- L-Valine/L-Leucine/L-Isoleucine is linked to the complex of AYR62_14330 [livF] + AYR62_14335 [livG] + AYR62_14340 [livM] + AYR62_14345 [livH] (relation type not given)
- D-Methionine is linked to the complex of AYR62_09640 [metN]/AYR62_03890 [metN] + AYR62_09635 [metI]/AYR62_03895 [metI] + AYR62_09630 [metQ]/AYR62_03900 [metQ] (relation type not given)
- Oligopeptide is linked to the complex of AYR62_09045 [oppF] + AYR62_09050 [oppD] + AYR62_09055 [oppC] + AYR62_09060 [oppB] + AYR62_09065 [oppA] group (AYR62_09065 [oppA], AYR62_09070 [oppA], AYR62_09960 [oppA], AYR62_10970 [oppA], AYR62_11845 [oppA], AYR62_01710 [oppA], AYR62_01815 [oppA], AYR62_00945 [oppA]) (relation type not given)
- Biotin is linked to AYR62_11830 [bioY] (relation type not given)
- Biotin is linked to the complex of AYR62_09315 [ecfT]/AYR62_12330 [ecfT]/AYR62_08550 [ecfT] + cbiO + AYR62_11830 [bioY] + AYR62_08555 [ecfA2] (relation type not given)
- sn-Glycerol 3-phosphate is linked to the complex of AYR62_11290 [ugpC] + AYR62_11280 [ugpE] + AYR62_11285 [ugpA] (relation type not given)

[Genes]
- AYR62_08480: hypothetical protein [K15551]
- AYR62_08485: taurine ABC transporter permease [K15552]
- AYR62_08475: ABC transporter ATP-binding protein [K10831; EC 7.6.2.7]
- AYR62_10810: ABC transporter [K15553]
- AYR62_10780: ABC transporter [K15553]
- AYR62_10775: ABC transporter permease [K15554]
- AYR62_10770: ABC transporter ATP-binding protein [K15555; EC 7.6.2.14]
- AYR62_09470: spermidine/putrescine ABC transporter substrate-binding protein [K11069]
- AYR62_09465: spermidine/putrescine ABC transporter permease [K11070]
- AYR62_09460: spermidine/putrescine ABC transporter permease [K11071]
- AYR62_09455: spermidine/putrescine ABC transporter ATP-binding protein [K11072; EC 7.6.2.11]
- AYR62_00030: glycine/betaine ABC transporter permease [K05845, K05846]
- AYR62_11150: glycine/betaine ABC transporter substrate-binding protein [K05845]
- AYR62_07965: glycine/betaine ABC transporter permease [K05845, K05846]
- AYR62_11145: amino acid ABC transporter permease [K05846]
- AYR62_11155: choline ABC transporter permease [K05846]
- AYR62_11160: glycine/betaine ABC transporter ATP-binding protein [K05847; EC 7.6.2.9]
- AYR62_07970: hypothetical protein [K05847; EC 7.6.2.9]
- AYR62_09555: D-ribose pyranase [K06726; EC 5.4.99.62]
- AYR62_15595: D-ribose pyranase [K06726; EC 5.4.99.62]
- AYR62_11285: glycerol-3-phosphate ABC transporter permease [K05814]
- AYR62_11280: glycerol-3-phosphate ABC transporter permease [K05815]
- AYR62_11290: glycerol-3-phosphate ABC transporter ATP-binding protein [K05816; EC 7.6.2.10]
- AYR62_10730: phosphate ABC transporter substrate-binding protein [K02040]
- AYR62_03320: phosphate ABC transporter substrate-binding protein [K02040]
- AYR62_10735: phosphate ABC transporter permease subunit PstC [K02037]
- AYR62_03325: phosphate ABC transporter permease subunit PstC [K02037]
- AYR62_10740: phosphate ABC transporter, permease protein PstA [K02038]
- AYR62_03330: phosphate ABC transporter, permease protein PstA [K02038]
- AYR62_10745: phosphate ABC transporter ATP-binding protein [K02036; EC 7.3.2.1]
- AYR62_03335: phosphate ABC transporter ATP-binding protein [K02036; EC 7.3.2.1]
- AYR62_03340: phosphate ABC transporter ATP-binding protein [K02036; EC 7.3.2.1]
- AYR62_12850: phosphonate ABC transporter substrate-binding protein [K02044]
- AYR62_12860: phosphonate ABC transporter permease [K02042]
- AYR62_12865: ABC transporter permease [K02042]
- AYR62_12855: phosphonate ABC transporter ATP-binding protein [K02041; EC 7.3.2.2]
- AYR62_11395: peptide ABC transporter ATP-binding protein [K10038; EC 7.4.2.1]
- AYR62_09090: glutamine ABC transporter substrate-binding protein [K10039]
- AYR62_09080: glutamine ABC transporter permease [K10040]
- AYR62_09085: glutamine ABC transporter permease [K10040]
- AYR62_09095: amino acid ABC transporter ATP-binding protein [K10041; EC 7.4.2.1]
- AYR62_09895: amino acid ABC transporter substrate-binding protein [K02424]
- AYR62_09900: amino acid ABC transporter permease [K10009]
- AYR62_10860: ABC transporter substrate-binding protein [K16961]
- AYR62_10830: amino acid permease [K16962]
- AYR62_04765: ABC transporter permease [K17077, K23059]
- glnQ (AYR62_04770): glutamine ABC transporter ATP-binding protein [K23060; EC 7.4.2.1]
- AYR62_14345: ABC transporter permease [K01997]
- AYR62_14340: branched-chain amino acid ABC transporter permease [K01998]
- AYR62_14335: ABC transporter ATP-binding protein [K01995]
- AYR62_14330: ABC transporter ATP-binding protein [K01996]
- AYR62_09630: metal ABC transporter substrate-binding protein [K02073]
- AYR62_03900: methionine ABC transporter substrate-binding protein [K02073]
- AYR62_09635: methionine ABC transporter permease [K02072]
- AYR62_03895: methionine ABC transporter permease [K02072]
- AYR62_09640: phosphate ABC transporter ATP-binding protein [K02071]
- AYR62_03890: methionine ABC transporter ATP-binding protein [K02071]
- AYR62_09065: peptide ABC transporter substrate-binding protein [K15580]
- AYR62_09070: peptide ABC transporter substrate-binding protein [K15580]
- AYR62_09960: hypothetical protein [K15580]
- AYR62_10970: peptide ABC transporter substrate-binding protein [K15580]
- AYR62_11845: peptide ABC transporter substrate-binding protein [K15580]
- AYR62_01710: peptide ABC transporter substrate-binding protein [K15580]
- AYR62_01815: peptide ABC transporter substrate-binding protein [K15580]
- AYR62_00945: peptide ABC transpoter substrate-binding protein [K15580]
- AYR62_09060: peptide ABC transporter permease [K15581]
- AYR62_09055: peptide ABC transporter permease [K15582]
- AYR62_09050: peptide ABC transporter ATP-binding protein [K15583]
- AYR62_09045: peptide ABC transporter substrate-binding protein [K10823]
- AYR62_11830: biotin biosynthesis protein BioY [K03523]
- AYR62_09315: ABC transporter permease [K16785]
- AYR62_12330: hypothetical protein [K16785]
- AYR62_08550: cobalt ABC transporter ATP-binding protein [K16785]
- cbiO (AYR62_08560): energy-coupling factor transporter ATPase [K16786; EC 7.-.-.-]
- AYR62_08555: energy-coupling factor transporter ATPase [K16787; EC 7.-.-.-]
- AYR62_13030: ABC transporter ATP-binding protein [K11050]
- AYR62_05200: Teichoic acid translocation permease TagG [K09692]
- AYR62_03570: teichoic acid ABC transporter ATP-binding protein [K09693; EC 7.5.2.4]
- AYR62_04895: multidrug ABC transporter ATP-binding protein [K18889]
- AYR62_04900: multidrug ABC transporter ATP-binding protein [K18890]
- AYR62_12415: multidrug ABC transporter permease [K18104; EC 7.6.2.2]
- AYR62_16390: multidrug ABC transporter permease [K18104; EC 7.6.2.2]
- AYR62_09600: ABC transporter [K18887]
- AYR62_11580: multidrug ABC transporter ATP-binding protein [K18887]
- AYR62_11585: multidrug ABC transporter ATP-binding protein [K18888]
- AYR62_08105: amino acid ABC transporter ATP-binding protein [K16012]
- AYR62_08110: thiol reductant ABC exporter subunit CydD [K16013]
- AYR62_09875: hypothetical protein [K19349]

[Compounds on the reference map, across all species]
Orthophosphate; L-Glutamate; D-Glucose; Heme; Manganese; Glycine; Zinc cation; L-Alanine; L-Lysine; L-Aspartate; Glutathione; Sulfate; L-Arginine; L-Glutamine; L-Serine; Copper; L-Ornithine; L-Phenylalanine; Urea; Nitrite; Sucrose; sn-Glycerol 3-phosphate; D-Fructose; Oligopeptide; Dipeptide; Choline; Glycerol; Biotin; D-Ribose; L-Leucine; Putrescine; L-Histidine; myo-Inositol; N-Acetyl-D-glucosamine; L-Proline; L-Amino acid; D-Mannose; Cobalt ion; D-Xylose; L-Valine; Cellobiose; L-Threonine; Maltose; Adenosine; Lactose; Nitrate; Taurine; Riboflavin; L-Arabinose; HCO3-; Nickel; Inosine; Uridine; Spermidine; Thiosulfate; Deoxyguanosine; D-Galacturonate; Lipopolysaccharide; Thiamine; Xylitol; Guanosine; Mannitol; L-Isoleucine; 5-Aminolevulinate; Pectate; Cytidine; Carnitine; L-Cystine; Raffinose; Erythritol; Deoxyuridine; Deoxyadenosine; Betaine; D-Sorbitol; D-Methionine; Phospholipid; Deoxycytidine; Choline sulfate; Cyclomaltodextrin; alpha,alpha-Trehalose; Orthophosphoric monoester; Hydroxyproline; Inositol 1-phosphate; 4-Trimethylammoniobutanoate; 4-Amino-5-hydroxymethyl-2-methylpyrimidine; Sodium cation; Cyanate; D-Allose; Phthalate; Xylobiose; Bacitracin; Chitobiose; Nopaline; D-Rhamnose; Xanthosine; Lipoprotein; Maltotriose; Maltodextrin; Oleandomycin; Isomaltotriose; Digalacturonate; 2-Aminoethylphosphonate; Galactose oligosaccharide; Methyl beta-D-galactoside; (E)-4-(Trimethylammonio)but-2-enoate; Octopine; Ciprofloxacin; Melibiose; Deoxyinosine; Vitamin B12; Fe(III)hydroxamate; Fe(III)dicitrate; Fe-enterobactin; Molybdate; Norfloxacin; Capsular polysaccharide; Lipo-oligosaccharide; Teichoic acid; Hemine; Sparfloxacin; Moxifloxacin; Polymyxin B; Colistin sulfate; Fe2+; Fe3+; Alkanesulfonate; Coelichelin; AI-2; Mannopine; Nickel(2+); N-Formyl-4-amino-5-aminomethyl-2-methylpyrimidine; alpha-1,5-L-Arabinobiose; alpha-1,5-L-Arabinotriose; alpha-1,5-L-Arabinotetraose; Aldotetraouronic acid; Tungstate; D-Galactofuranose; S-Methyl-L-cysteine; Maltotetraose
